Target: Nat8f1
Organism: Mus musculus (translated from human by orthology)
Evidence: text mining, prediction, high-throughput screens or automatic expansion of pathway diagrams; not curated as such by hand
Identifier: E9PUL7

Text-mined or predicted regulation:
- Transcription factors without a cited paper, each regulates transcription of Nat8f1: Ctcf, Esr1, Foxa1, Hnf4a, Stat1 [PAZAR, DoRothEA confidence D]